Organism: Abyssibacter profundi. Proteins placed by automatic annotation (unreviewed entries).

Sub-pathway: FAD from FMN
Step 1 of 1: FAD synthase (EC 2.7.7.2); riboflavin kinase (EC 2.7.1.26). Genes: DEH80_02330 (A0A363UPZ1)
  FMN + ATP + H(+) = FAD + diphosphate [RHEA:17237]
  riboflavin + ATP = FMN + ADP + H(+) [RHEA:14357]

Pathway: FAD biosynthesis (cofactor biosynthesis) in Abyssibacter profundi.
